# Viral protein interaction with cytokine and cytokine receptor - Phascolarctos cinereus (koala)
KEGG pathway pcw04061
Organism: Phascolarctos cinereus (koala) (Eukaryotes > Animals > Mammals > other Metatheria)
Projected from a reference pathway through KEGG orthologs, so not all of it need apply to this organism.
Class: Environmental Information Processing > Signaling molecules and interaction

## Interactions and regulation (reference wiring, genes placed by orthology)
  CCL5 group (CCL5, LOC110192234, LOC110192261, LOC110221252, LOC110221256, LOC110221274) activates 110209095 [CCR1].
  CCL24 group (CCL5, CCL24, CCL26, CCL28, 110194570 [CCL27]) activates LOC110209091.
  CCL20 activates CCR6.
  110192269 [CCL1] activates LOC110209021/LOC110209144.
  CXCL8/110209790 [CXCL1_2_3]/110209791 [CXCL1_2_3] activates LOC110219457.
  CXCL12 activates CXCR4.
  IL10 activates the complex of LOC110214852 + IL10RA.
  TNF activates TNFRSF1A and TNFRSF1B.
  LTA activates TNFRSF1A, LTBR, TNFRSF1B and 110197758 [TNFRSF14]/110200380 [TNFRSF14]/110200414 [TNFRSF14].
  TNFSF14 activates LTBR and 110197758 [TNFRSF14]/110200380 [TNFRSF14]/110200414 [TNFRSF14].
  CCL17/CCL22/CCL5 activates CCR4.
  CXCL8/110209790 [CXCL1_2_3]/110209791 [CXCL1_2_3] activates CXCR2.
  IL6 activates IL6R.
  CCL25 activates CCR9/ACKR4.
  IL2 activates the complex of IL2RG + IL2RB + IL2RA and the complex of IL2RG + IL2RB.
  TNFSF10 activates TNFRSF10B/110197185 [TNFRSF10A_B].
  LOC110192234 group (CCL5, LOC110192234, LOC110192261, LOC110221252, LOC110221256, LOC110221274, LOC110217010, LOC110217016, LOC110221176, LOC110221185, LOC110221203, LOC110221206, LOC110221212, LOC110221224, LOC110221231, LOC110221238, LOC110221243) activates 110209090 [CCR5]/110209094 [CCR5].
  CCL28/110194570 [CCL27] activates CCR10.
  CXCL9 group (CXCL9, CXCL10, CXCL11, CXCL13, LOC110209774) activates CXCR3.
  CXCL13 activates CXCR5.
  110199728 [XCL]/110199757 [XCL] activates XCR1.
  IL18/LOC110210730/LOC110210731 activates the complex of IL18RAP + IL18R1.
  CCL19/CCL21 activates ACKR4/CCR7.
  CX3CL1 activates CX3CR1.
  IL19/IL24 activates the complex of IL20RB + IL20RA.
  IL34 activates CSF1R.
  CSF1 activates CSF1R.
  IL24 activates the complex of IL20RB + IL22RA1.

## Genes
  TNF (110199397): tumor necrosis factor [K03156]
  TNFRSF1A (110213819): tumor necrosis factor receptor superfamily member 1A [K03158]
  LTBR (110213833): LOW QUALITY PROTEIN: tumor necrosis factor receptor superfamily member 3 [K03159]
  LOC110219457 (110219457): LOW QUALITY PROTEIN: C-X-C chemokine receptor type 1-like [K04175]
  110209095: C-C chemokine receptor type 1-like [K04176]
  LOC110209091 (110209091): C-C chemokine receptor type 3-like [K04178]
  CCR4 (110209208): C-C chemokine receptor type 4 [K04179]
  110209090: C-C chemokine receptor type 5-like isoform X1 [K04180]
  110209094: C-C chemokine receptor type 5-like [K04180]
  CCR6 (110196930): C-C chemokine receptor type 6 [K04181]
  CCR7 (110215789): C-C chemokine receptor type 7 [K04182]
  LOC110209021 (110209021): LOW QUALITY PROTEIN: C-C chemokine receptor type 8-like [K04183]
  LOC110209144 (110209144): C-C chemokine receptor type 8-like [K04183]
  CCR9 (110209100): C-C chemokine receptor type 9 [K04184]
  CCR10 (110198375): C-C chemokine receptor type 10 [K04185]
  ACKR4 (110209080): atypical chemokine receptor 4 [K04186]
  CXCR3 (110201105): C-X-C chemokine receptor type 3 [K04188]
  CXCR4 (110223779): C-X-C chemokine receptor type 4 [K04189]
  CXCR5 (110207202): C-X-C chemokine receptor type 5 [K04190]
  CX3CR1 (110209143): CX3C chemokine receptor 1 [K04192]
  XCR1 (110209097): chemokine XC receptor 1 [K04193]
  TNFSF10 (110204161): tumor necrosis factor ligand superfamily member 10 isoform X1 [K04721]
  110197185: tumor necrosis factor receptor superfamily member 6-like isoform X1 [K04722]
  TNFRSF10B (110200403): tumor necrosis factor receptor superfamily member 10A-like [K04722]
  CXCR2 (110219494): C-X-C chemokine receptor type 2 [K05050]
  IL6R (110211977): interleukin-6 receptor subunit alpha [K05055]
  IL6ST (110215675): interleukin-6 receptor subunit beta [K05060]
  IL2RA (110198993): interleukin-2 receptor subunit alpha isoform X1 [K05068]
  IL2RB (110205742): interleukin-2 receptor subunit beta isoform X1 [K05069]
  IL2RG (110201024): cytokine receptor common subunit gamma isoform X1 [K05070]
  CSF1R (110192877): macrophage colony-stimulating factor 1 receptor [K05090; EC 2.7.10.1]
  IL10RA (110207176): interleukin-10 receptor subunit alpha [K05134]
  LOC110214852 (110214852): interleukin-10 receptor subunit beta-like [K05135]
  IL20RA (110208926): interleukin-20 receptor subunit alpha isoform X1 [K05136]
  IL20RB (110208253): interleukin-20 receptor subunit beta isoform X1 [K05137]
  IL22RA1 (110206073): interleukin-22 receptor subunit alpha-1 isoform X1 [K05138]
  TNFRSF1B (110198958): tumor necrosis factor receptor superfamily member 1B isoform X1 [K05141]
  110197758: tumor necrosis factor receptor superfamily member 14-like [K05152]
  110200380: tumor necrosis factor receptor superfamily member 14-like isoform X1 [K05152]
  110200414: tumor necrosis factor receptor superfamily member 14-like isoform X1 [K05152]
  IL18R1 (110209399): interleukin-18 receptor 1 [K05173]
  IL18RAP (110209400): interleukin-18 receptor accessory protein isoform X1 [K05174]
  IL6 (110213115): interleukin-6 [K05405]
  LOC110192234 (110192234): monocyte chemotactic protein 1B-like [K05408]
  LOC110192261 (110192261): C-C motif chemokine 3-like 1 [K05408]
  LOC110221252 (110221252): C-C motif chemokine 3-like [K05408]
  LOC110221256 (110221256): C-C motif chemokine 3-like [K05408]
  LOC110221274 (110221274): C-C motif chemokine 3-like [K05408]
  CXCL9 (110209776): C-X-C motif chemokine 9 isoform X1 [K05416]
  IL2 (110223001): interleukin-2-like [K05429]
  IL10 (110219537): interleukin-10 [K05443]
  IL19 (110219595): interleukin-19-like isoform X1 [K05444]
  CSF1 (110218309): macrophage colony-stimulating factor 1 isoform X1 [K05453]
  LTA (110199296): lymphotoxin-alpha [K05468]
  TNFSF14 (110197492): tumor necrosis factor ligand superfamily member 14 [K05477]
  IL18 (110210675): interleukin-18 [K05482]
  LOC110210730 (110210730): interleukin-18-like [K05482]
  LOC110210731 (110210731): interleukin-18-like [K05482]
  110209790: permeability factor 2-like [K05505]
  110209791: permeability factor 2-like [K05505]
  110199728: lymphotactin-like isoform X1 [K05507]
  110199757: cytokine SCM-1 beta-like [K05507]
  CX3CL1 (110193714): fractalkine [K05508]
  CCL19 (110194569): LOW QUALITY PROTEIN: C-C motif chemokine 19 [K05512]
  CCL28 (110215255): C-C motif chemokine 28 [K05513]
  110192269: C-C motif chemokine 13-like [K05514]
  CXCL8 (110209794): interleukin-8-like isoform X1 [K10030]
  CXCL12 (110213923): stromal cell-derived factor 1 isoform X1 [K10031]
  CXCL13 (110209737): C-X-C motif chemokine 13 [K10032]
  CXCL14 (110211813): C-X-C motif chemokine 14 [K10033]
  CCL5 (110221290): C-C motif chemokine 5-like [K12499]
  CXCL10 (110209772): C-X-C motif chemokine 10 [K12671]
  LOC110209774 (110209774): C-X-C motif chemokine 10-like [K12671]
  CXCL11 (110209773): C-X-C motif chemokine 11 [K12672]
  LOC110217010 (110217010): C-C motif chemokine 4-like [K12964]
  LOC110217016 (110217016): C-C motif chemokine 4-like [K12964]
  LOC110221176 (110221176): C-C motif chemokine 4-like [K12964]
  LOC110221185 (110221185): C-C motif chemokine 4-like [K12964]
  LOC110221203 (110221203): C-C motif chemokine 4-like [K12964]
  LOC110221206 (110221206): C-C motif chemokine 4-like [K12964]
  LOC110221212 (110221212): C-C motif chemokine 4-like [K12964]
  LOC110221224 (110221224): C-C motif chemokine 4-like [K12964]
  LOC110221231 (110221231): C-C motif chemokine 4-like [K12964]
  LOC110221238 (110221238): C-C motif chemokine 4-like [K12964]
  LOC110221243 (110221243): C-C motif chemokine 4-like [K12964]
  CCL25 (110202123): C-C motif chemokine 25 [K13072]
  LOC110192271 (110192271): monocyte chemotactic protein 1B-like [K14624]
  CCL20 (110197249): C-C motif chemokine 20 isoform X1 [K14625]
  CCL21 (110194555): C-C motif chemokine 21 [K16062]
  110194570: uncharacterized protein LOC110194570 [K16598]
  CCL17 (110193725): C-C motif chemokine 17 [K21083]
  CCL22 (110193766): C-C motif chemokine 22 isoform X1 [K21095]
  CCL26 (110221316): C-C motif chemokine 26 [K21096]
  CCL24 (110221315): C-C motif chemokine 24 [K21097]
  IL34 (110192494): interleukin-34 [K22633]
  IL24 (110219594): interleukin-24 [K22668]
